EMBL GEMs Mariniphaga anaerophila DSM 26910: Polyprenyl Metabolism
Organism: Mariniphaga anaerophila DSM 26910
3 reactions and 1 gene.
The model file names no subsystems; reactions are grouped by the subsystem or pathway that their identifiers have in BiGG, VMH, KEGG or MetaCyc, so a group may be only a fragment of its pathway.

1. Decaprenyl synthase (DPPS), EC 2.5.1.91
   Farnesyl diphosphate + 7 Isopentenyl diphosphate → 7 Diphosphate + All trans Decaprenyl diphosphate  (cytosol)

2. Undecaprenyl-diphosphate synthase (UDPDPS)
   Isopentenyl diphosphate + All trans Decaprenyl diphosphate → Diphosphate + Undecaprenyl diphosphate  (cytosol)
   Genes: WP_073001397.1

3. 2C-methyl-D-erythritol 2,4 cyclodiphosphate dehydratase (MECDPDH)
   2-C-methyl-D-erythritol 2,4-cyclodiphosphate + H+ → 1-hydroxy-2-methyl-2-(E)-butenyl 4-diphosphate + H2O  (cytosol)